Pathway: Glycolysis / Gluconeogenesis - Corynebacterium auris
KEGG pathway caui00010
Organism: Corynebacterium auris (Prokaryotes > Bacteria > Actinomycetota > Corynebacterium)
Genes are placed on KEGG's reference pathway by orthology. The organism may not use every step.
Only part of this genome's gene assignments is listed here.
Class: Metabolism > Carbohydrate metabolism

Glycolysis (Embden-Meyerhof pathway), glucose => pyruvate (module M00001, complete in this genome)
Step 1: alpha-D-Glucose => alpha-D-Glucose 6-phosphate. ATP + alpha-D-Glucose <=> ADP + alpha-D-Glucose 6-phosphate (R01786, EC 2.7.1.2). Catalysed by glucokinase: nanK (CAURIS_06700), glkA (CAURIS_07625). Alternatively: Polyphosphate + alpha-D-Glucose <=> Polyphosphate + alpha-D-Glucose 6-phosphate (R02189, EC 2.7.1.63). Catalysed by polyphosphate glucokinase: ppgK (CAURIS_06555).
Step 2: alpha-D-Glucose 6-phosphate <=> D-Fructose 6-phosphate (R13199, EC 5.3.1.9). Catalysed by glucose-6-phosphate isomerase: pgi (CAURIS_03420).
Step 3: D-Fructose 6-phosphate => D-Fructose 1,6-bisphosphate. ATP + D-Fructose 6-phosphate <=> ADP + D-Fructose 1,6-bisphosphate (R00756, EC 2.7.1.11). Catalysed by ATP-dependent phosphofructokinase / diphosphate-dependent phosphofructokinase: pfkA (CAURIS_04780).
Step 4: D-Fructose 1,6-bisphosphate <=> Glycerone phosphate + D-Glyceraldehyde 3-phosphate (R01068, EC 4.1.2.13). Catalysed by fructose-bisphosphate aldolase, class II: fba (CAURIS_09990).
Step 5: Glycerone phosphate <=> D-Glyceraldehyde 3-phosphate. D-Glyceraldehyde 3-phosphate <=> Glycerone phosphate (R01015, EC 5.3.1.1). Catalysed by triosephosphate isomerase (TIM): tpiA (CAURIS_06070).
Step 6: D-Glyceraldehyde 3-phosphate <=> 3-Phospho-D-glyceroyl phosphate. D-Glyceraldehyde 3-phosphate + Orthophosphate + NAD+ <=> 3-Phospho-D-glyceroyl phosphate + NADH + H+ (R01061, EC 1.2.1.12). Catalysed by glyceraldehyde 3-phosphate dehydrogenase (phosphorylating): gap1 (CAURIS_03745), gap2 (CAURIS_06080).
Step 7: 3-Phospho-D-glyceroyl phosphate <=> 3-Phospho-D-glycerate. ATP + 3-Phospho-D-glycerate <=> ADP + 3-Phospho-D-glyceroyl phosphate (R01512, EC 2.7.2.3). Catalysed by phosphoglycerate kinase: pgk (CAURIS_06075).
Step 8: 3-Phospho-D-glycerate <=> 2-Phospho-D-glycerate. 2-Phospho-D-glycerate <=> 3-Phospho-D-glycerate (R01518, EC 5.4.2.11). Catalysed by 2,3-bisphosphoglycerate-dependent phosphoglycerate mutase: gpmA (CAURIS_01415).
Step 9: 2-Phospho-D-glycerate <=> Phosphoenolpyruvate. 2-Phospho-D-glycerate <=> Phosphoenolpyruvate + H2O (R00658, EC 4.2.1.11). Catalysed by enolase 1/2/3: eno (CAURIS_08130).
Step 10: Phosphoenolpyruvate => Pyruvate. ATP + Pyruvate <=> ADP + Phosphoenolpyruvate (R00200, EC 2.7.1.40). Catalysed by pyruvate kinase: pyk (CAURIS_07275).

Gluconeogenesis, oxaloacetate => fructose-6P (module M00003, complete in this genome)
Step 1: Oxaloacetate => Phosphoenolpyruvate. GTP + Oxaloacetate <=> GDP + Phosphoenolpyruvate + CO2 (R00431, EC 4.1.1.32). Catalysed by phosphoenolpyruvate carboxykinase (GTP): pckG (CAURIS_10420). Alternatively: ITP + Oxaloacetate <=> IDP + Phosphoenolpyruvate + CO2 (R00726, EC 4.1.1.32). Catalysed by phosphoenolpyruvate carboxykinase (GTP): pckG.
Step 2: Phosphoenolpyruvate <=> 2-Phospho-D-glycerate. Reaction R00658 (eno), as in step 9 of module M00001.
Step 3: 2-Phospho-D-glycerate <=> 3-Phospho-D-glycerate. Reaction R01518 (gpmA), as in step 8 of module M00001.
Step 4: 3-Phospho-D-glycerate <=> 3-Phospho-D-glyceroyl phosphate. Reaction R01512 (pgk), as in step 7 of module M00001.
Step 5: 3-Phospho-D-glyceroyl phosphate <=> D-Glyceraldehyde 3-phosphate. Reaction R01061 (gap1, gap2), as in step 6 of module M00001.
Step 6: D-Glyceraldehyde 3-phosphate <=> Glycerone phosphate. Reaction R01015 (tpiA), as in step 5 of module M00001.
Step 7: Glycerone phosphate + D-Glyceraldehyde 3-phosphate <=> D-Fructose 1,6-bisphosphate. Reaction R01068 (fba), as in step 4 of module M00001.
Step 8: D-Fructose 1,6-bisphosphate => D-Fructose 6-phosphate. D-Fructose 1,6-bisphosphate + H2O <=> D-Fructose 6-phosphate + Orthophosphate (R00762, EC 3.1.3.11). Catalysed by fructose-1,6-bisphosphatase II: glpX (CAURIS_04035).

Pyruvate oxidation, pyruvate => acetyl-CoA (module M00307, complete in this genome)
Step 1: Pyruvate + Thiamin diphosphate => 2-(alpha-Hydroxyethyl)thiamine diphosphate. Pyruvate + Thiamin diphosphate <=> 2-(alpha-Hydroxyethyl)thiamine diphosphate + CO2 (R00014, EC 1.2.4.1). Catalysed by pyruvate dehydrogenase E1 component: aceE (CAURIS_07965).
Step 2: 2-(alpha-Hydroxyethyl)thiamine diphosphate + Enzyme N6-(lipoyl)lysine <=> [Dihydrolipoyllysine-residue acetyltransferase] S-acetyldihydrolipoyllysine + Thiamin diphosphate (R03270, EC 1.2.4.1). Catalysed by pyruvate dehydrogenase E1 component: aceE.
Step 3: [Dihydrolipoyllysine-residue acetyltransferase] S-acetyldihydrolipoyllysine <=> Acetyl-CoA + Enzyme N6-(dihydrolipoyl)lysine. Acetyl-CoA + Enzyme N6-(dihydrolipoyl)lysine <=> CoA + [Dihydrolipoyllysine-residue acetyltransferase] S-acetyldihydrolipoyllysine (R02569, EC 2.3.1.12). Catalysed by pyruvate dehydrogenase E2 component (dihydrolipoyllysine-residue acetyltransferase): aceF (CAURIS_07710).
  Alternative to steps 1-3: Pyruvate => Acetyl-CoA. Pyruvate + CoA + NAD+ <=> Acetyl-CoA + CO2 + NADH + H+ (R00209, EC 1.2.1.104). Catalysed by pyruvate dehydrogenase E1 component: aceE; dihydrolipoyl dehydrogenase: lpd (CAURIS_01310); pyruvate dehydrogenase E2 component (dihydrolipoyllysine-residue acetyltransferase): aceF.
Step 4: Enzyme N6-(dihydrolipoyl)lysine <=> Enzyme N6-(lipoyl)lysine. Enzyme N6-(dihydrolipoyl)lysine + NAD+ <=> Enzyme N6-(lipoyl)lysine + NADH + H+ (R07618, EC 1.8.1.4). Catalysed by dihydrolipoyl dehydrogenase: lpd.

Further reactions
  beta-D-Glucose => beta-D-Glucose 6-phosphate. ATP + beta-D-Glucose <=> ADP + beta-D-Glucose 6-phosphate (R01600, EC 2.7.1.2). Catalysed by glucokinase: nanK, glkA.
  beta-D-Glucose => beta-D-Glucose 6-phosphate. Polyphosphate + beta-D-Glucose <=> Polyphosphate + beta-D-Glucose 6-phosphate (R02187, EC 2.7.1.63). Catalysed by polyphosphate glucokinase: ppgK.
  alpha-D-Glucose 6-phosphate <=> beta-D-Glucose 6-phosphate (R02739, EC 5.3.1.9). Catalysed by glucose-6-phosphate isomerase: pgi.
  alpha-D-Glucose 6-phosphate <=> beta-D-Fructose 6-phosphate (R02740, EC 5.3.1.9). Catalysed by glucose-6-phosphate isomerase: pgi.
  D-Fructose 6-phosphate <=> D-Fructose 1,6-bisphosphate. Diphosphate + D-Fructose 6-phosphate <=> Orthophosphate + D-Fructose 1,6-bisphosphate (R00764, EC 2.7.1.90). Catalysed by ATP-dependent phosphofructokinase / diphosphate-dependent phosphofructokinase: pfkA.
  Acetaldehyde <=> Acetate. Acetaldehyde + NADP+ + H2O <=> Acetate + NADPH + H+ (R00711, EC 1.2.1.-). Catalysed by aldehyde dehydrogenase: thcA (CAURIS_10105).
  Ethanol <=> Acetaldehyde. Ethanol + NAD+ <=> Acetaldehyde + NADH + H+ (R00754, EC 1.1.1.1). Catalysed by alcohol dehydrogenase, propanol-preferring: adh1 (CAURIS_08815), adh2 (CAURIS_10025).
  D-Glucose 1-phosphate <=> alpha-D-Glucose 6-phosphate (R00959, EC 5.4.2.2). Catalysed by phosphoglucomutase: pgm (CAURIS_09060).

Modules complete in this genome
  Glycolysis, core module involving three-carbon compounds (M00002)
  Gluconeogenesis, oxaloacetate => fructose-6P (M00003)
  Glycolysis (Embden-Meyerhof pathway), glucose => pyruvate (M00001)
  Pyruvate oxidation, pyruvate => acetyl-CoA (M00307)
